A KEGG organism pathway
Organism: Flavobacterium bizetiae (Prokaryotes > Bacteria > Bacteroidota > Flavobacterium)
Derived from the reference map by orthology, which does not show that the pathway is active here.

Reactions
* UDP-N-acetyl-alpha-D-glucosamine => UDP-N-acetyl-3-(1-carboxyvinyl)-D-glucosamine. Phosphoenolpyruvate + UDP-N-acetyl-alpha-D-glucosamine <=> UDP-N-acetyl-3-(1-carboxyvinyl)-D-glucosamine + Orthophosphate (R00660, EC 2.5.1.7). Catalysed by UDP-N-acetylglucosamine 1-carboxyvinyltransferase: murA (L0669_00760).
* UDP-N-acetyl-3-(1-carboxyvinyl)-D-glucosamine => UDP-N-acetylmuramate. UDP-N-acetylmuramate + NAD+ <=> UDP-N-acetyl-3-(1-carboxyvinyl)-D-glucosamine + NADH + H+ (R03191, EC 1.3.1.98). Catalysed by UDP-N-acetylmuramate dehydrogenase: murB (L0669_01150).
* UDP-N-acetylmuramate => UDP-N-acetylmuramoyl-L-alanine. ATP + UDP-N-acetylmuramate + L-Alanine <=> ADP + Orthophosphate + UDP-N-acetylmuramoyl-L-alanine (R03193, EC 6.3.2.8). Catalysed by UDP-N-acetylmuramate--alanine ligase: murC (L0669_09385).
* UDP-N-acetylmuramoyl-L-alanine => UDP-N-acetylmuramoyl-L-alanyl-D-glutamate. ATP + UDP-N-acetylmuramoyl-L-alanine + D-Glutamate <=> ADP + Orthophosphate + UDP-N-acetylmuramoyl-L-alanyl-D-glutamate (R02783, EC 6.3.2.9). Catalysed by UDP-N-acetylmuramoylalanine--D-glutamate ligase: murD (L0669_09365).
* UDP-N-acetylmuramoyl-L-alanyl-gamma-D-glutamyl-L-lysine + D-Alanyl-D-alanine => UDPMurNAc(oyl-L-Ala-D-gamma-Glu-L-Lys-D-Ala-D-Ala). ATP + UDP-N-acetylmuramoyl-L-alanyl-gamma-D-glutamyl-L-lysine + D-Alanyl-D-alanine <=> ADP + Orthophosphate + UDPMurNAc(oyl-L-Ala-D-gamma-Glu-L-Lys-D-Ala-D-Ala) (R04573, EC 6.3.2.10). Catalysed by Alr-MurF fusion protein: L0669_06760; UDP-N-acetylmuramoyl-tripeptide--D-alanyl-D-alanine ligase: L0669_08050.
* UDPMurNAc(oyl-L-Ala-D-gamma-Glu-L-Lys-D-Ala-D-Ala) + di-trans,poly-cis-Undecaprenyl phosphate => MurAc(oyl-L-Ala-D-gamma-Glu-L-Lys-D-Ala-D-Ala)-diphospho-undecaprenol. UDPMurNAc(oyl-L-Ala-D-gamma-Glu-L-Lys-D-Ala-D-Ala) + di-trans,poly-cis-Undecaprenyl phosphate <=> UMP + MurAc(oyl-L-Ala-D-gamma-Glu-L-Lys-D-Ala-D-Ala)-diphospho-undecaprenol (R05629, EC 2.7.8.13). Catalysed by phospho-N-acetylmuramoyl-pentapeptide-transferase: mraY (L0669_09355).
* MurAc(oyl-L-Ala-D-gamma-Glu-L-Lys-D-Ala-D-Ala)-diphospho-undecaprenol => Undecaprenyl-diphospho-N-acetylmuramoyl-(N-acetylglucosamine)-L-alanyl-gamma-D-glutamyl-L-lysyl-D-alanyl-D-alanine. MurAc(oyl-L-Ala-D-gamma-Glu-L-Lys-D-Ala-D-Ala)-diphospho-undecaprenol + UDP-N-acetyl-alpha-D-glucosamine <=> Undecaprenyl-diphospho-N-acetylmuramoyl-(N-acetylglucosamine)-L-alanyl-gamma-D-glutamyl-L-lysyl-D-alanyl-D-alanine + UDP (R05662, EC 2.4.1.227). Catalysed by UDP-N-acetylglucosamine--N-acetylmuramyl-(pentapeptide) pyrophosphoryl-undecaprenol N-acetylglucosamine transferase: murG (L0669_09380).
* UDP-N-acetylmuramoyl-L-alanyl-D-glutamate => UDP-N-acetylmuramoyl-L-alanyl-gamma-D-glutamyl-meso-2,6-diaminopimelate. ATP + UDP-N-acetylmuramoyl-L-alanyl-D-glutamate + meso-2,6-Diaminoheptanedioate <=> ADP + Orthophosphate + UDP-N-acetylmuramoyl-L-alanyl-gamma-D-glutamyl-meso-2,6-diaminopimelate (R02788, EC 6.3.2.13). Catalysed by UDP-N-acetylmuramoyl-L-alanyl-D-glutamate--2,6-diaminopimelate ligase: L0669_09350.
* UDP-N-acetylmuramoyl-L-alanyl-gamma-D-glutamyl-meso-2,6-diaminopimelate + D-Alanyl-D-alanine => UDP-N-acetylmuramoyl-L-alanyl-D-glutamyl-6-carboxy-L-lysyl-D-alanyl-D-alanine. ATP + UDP-N-acetylmuramoyl-L-alanyl-gamma-D-glutamyl-meso-2,6-diaminopimelate + D-Alanyl-D-alanine <=> ADP + Orthophosphate + UDP-N-acetylmuramoyl-L-alanyl-D-glutamyl-6-carboxy-L-lysyl-D-alanyl-D-alanine (R04617, EC 6.3.2.10). Catalysed by Alr-MurF fusion protein: L0669_06760; UDP-N-acetylmuramoyl-tripeptide--D-alanyl-D-alanine ligase: L0669_08050.
* UDP-N-acetylmuramoyl-L-alanyl-D-glutamyl-6-carboxy-L-lysyl-D-alanyl-D-alanine + di-trans,poly-cis-Undecaprenyl phosphate => Undecaprenyl-diphospho-N-acetylmuramoyl-L-alanyl-D-glutamyl-meso-2,6-diaminopimeloyl-D-alanyl-D-alanine. UDP-N-acetylmuramoyl-L-alanyl-D-glutamyl-6-carboxy-L-lysyl-D-alanyl-D-alanine + di-trans,poly-cis-Undecaprenyl phosphate <=> UMP + Undecaprenyl-diphospho-N-acetylmuramoyl-L-alanyl-D-glutamyl-meso-2,6-diaminopimeloyl-D-alanyl-D-alanine (R05630, EC 2.7.8.13). Catalysed by phospho-N-acetylmuramoyl-pentapeptide-transferase: mraY.
* Undecaprenyl-diphospho-N-acetylmuramoyl-L-alanyl-D-glutamyl-meso-2,6-diaminopimeloyl-D-alanyl-D-alanine => Undecaprenyl-diphospho-N-acetylmuramoyl-(N-acetylglucosamine)-L-alanyl-D-glutamyl-meso-2,6-diaminopimeloyl-D-alanyl-D-alanine. Undecaprenyl-diphospho-N-acetylmuramoyl-L-alanyl-D-glutamyl-meso-2,6-diaminopimeloyl-D-alanyl-D-alanine + UDP-N-acetyl-alpha-D-glucosamine <=> Undecaprenyl-diphospho-N-acetylmuramoyl-(N-acetylglucosamine)-L-alanyl-D-glutamyl-meso-2,6-diaminopimeloyl-D-alanyl-D-alanine + UDP (R05032, EC 2.4.1.227). Catalysed by UDP-N-acetylglucosamine--N-acetylmuramyl-(pentapeptide) pyrophosphoryl-undecaprenol N-acetylglucosamine transferase: murG.
* UDP-N-acetyl-3-(1-carboxyvinyl)-D-glucosamine => UDP-N-acetylmuramate. UDP-N-acetylmuramate + NADP+ <=> UDP-N-acetyl-3-(1-carboxyvinyl)-D-glucosamine + NADPH + H+ (R03192, EC 1.3.1.98). Catalysed by UDP-N-acetylmuramate dehydrogenase: murB.
* D-Alanine <=> D-Alanyl-D-alanine. ATP + 2 D-Alanine <=> ADP + Orthophosphate + D-Alanyl-D-alanine (R01150, EC 6.3.2.4). Catalysed by D-alanine-D-alanine ligase: L0669_13605.
* trans,trans-Farnesyl diphosphate => di-trans,poly-cis-Undecaprenyl diphosphate. trans,trans-Farnesyl diphosphate + 8 Isopentenyl diphosphate <=> di-trans,poly-cis-Undecaprenyl diphosphate + 8 Diphosphate (R06447, EC 2.5.1.31). Catalysed by undecaprenyl diphosphate synthase: L0669_08765.
* di-trans,poly-cis-Undecaprenyl diphosphate => di-trans,poly-cis-Undecaprenyl phosphate. di-trans,poly-cis-Undecaprenyl diphosphate + H2O <=> di-trans,poly-cis-Undecaprenyl phosphate + Orthophosphate (R05627, EC 3.6.1.27). Catalysed by undecaprenyl-diphosphatase: L0669_02990; undecaprenyl-diphosphatase: L0669_09215.

Other genes on the map
* mtgA (L0669_03215): monofunctional biosynthetic peptidoglycan transglycosylase [K03814; EC 2.4.99.28]
* L0669_04690: transglycosylase domain-containing protein [K05366; EC 2.4.99.28, 3.4.16.4]
* pbpC (L0669_07915): penicillin-binding protein 1C [K05367; EC 2.4.99.28]
* L0669_09375: FtsW/RodA/SpoVE family cell cycle protein [K03588; EC 2.4.99.28]
* rodA (L0669_07490): rod shape-determining protein RodA [K05837; EC 2.4.99.28]
* mrdA (L0669_07495): penicillin-binding protein 2 [K05515; EC 3.4.16.4]
* L0669_09345: transpeptidase family protein [K03587; EC 3.4.16.4]

Compounds on the reference map, across all species
UDP-N-acetyl-alpha-D-glucosamine; D-Alanine; trans,trans-Farnesyl diphosphate; UDP-N-acetylmuramoyl-L-alanyl-D-glutamate; D-Alanyl-D-alanine; UDP-N-acetylmuramate; UDP-N-acetylmuramoyl-L-alanine; di-trans,poly-cis-Undecaprenyl diphosphate; UDP-N-acetyl-3-(1-carboxyvinyl)-D-glucosamine; UDPMurNAc(oyl-L-Ala-D-gamma-Glu-L-Lys-D-Ala-D-Ala); MurAc(oyl-L-Ala-D-gamma-Glu-L-Lys-D-Ala-D-Ala)-diphospho-undecaprenol; UDP-N-acetylmuramoyl-L-alanyl-gamma-D-glutamyl-meso-2,6-diaminopimelate; UDP-N-acetylmuramoyl-L-alanyl-D-glutamyl-6-carboxy-L-lysyl-D-alanyl-D-alanine; UDP-N-acetylmuramoyl-L-alanyl-gamma-D-glutamyl-L-lysine; Undecaprenyl-diphospho-N-acetylmuramoyl-(N-acetylglucosamine)-L-alanyl-gamma-D-glutamyl-L-lysyl-D-alanyl-D-alanine; Undecaprenyl-diphospho-N-acetylmuramoyl-(N-acetylglucosamine)-L-alanyl-D-isoglutaminyl-L-lysyl-D-alanyl-D-alanine; Undecaprenyl-diphospho-N-acetylmuramoyl-(N-acetylglucosamine)-L-alanyl-D-isoglutaminyl-L-lysyl-(glycyl)5-D-alanyl-D-alanine; Crosslinked peptidoglycan; Undecaprenyl-diphospho-N-acetylmuramoyl-L-alanyl-D-glutamyl-meso-2,6-diaminopimeloyl-D-alanyl-D-alanine; Undecaprenyl-diphospho-N-acetylmuramoyl-(N-acetylglucosamine)-L-alanyl-D-glutamyl-meso-2,6-diaminopimeloyl-D-alanyl-D-alanine; Undecaprenyl-diphospho-N-acetylmuramoyl-(N-acetylglucosamine)-L-alanyl-D-isoglutaminyl-L-lysyl-(glycyl)-D-alanyl-D-alanine; Undecaprenyl-diphospho-N-acetylmuramoyl-(N-acetylglucosamine)-L-alanyl-D-isoglutaminyl-L-lysyl-(glycyl)3-D-alanyl-D-alanine; Undecaprenyl-diphospho-N-acetylmuramoyl-(N-acetylglucosamine)-L-alanyl-gamma-D-glutamyl-L-lysyl-(L-alanyl-L-alanyl)-D-alanyl-D-alanine; Undecaprenyl-diphospho-N-acetylmuramoyl-(N-acetylglucosamine)-L-alanyl-gamma-D-glutamyl-L-lysyl-(L-alanyl)-D-alanyl-D-alanine; di-trans,poly-cis-Undecaprenyl phosphate; di-trans,poly-cis-Undecaprenol; UDP-N-acetyl-alpha-D-muramoyl-L-alanyl-L-glutamate

The pathway described above: Peptidoglycan biosynthesis - Flavobacterium bizetiae
KEGG pathway fbi00550
Class: Metabolism > Glycan biosynthesis and metabolism

Peptidoglycan is a macromolecule made of long aminosugar strands cross-linked by short peptides. It forms the cell wall in bacteria surrounding the cytoplasmic membrane. The glycan strands are typically comprised of repeating N-acetylglucosamine (GlcNAc) and N-acetylmuramic acid (MurNAc) disaccharides. Each MurNAc is linked to a peptide of three to five amino acid residues. Disaccharide subunits are first assembled on the cytoplasmic side of the bacterial membrane on a polyisoprenoid anchor (lipid I and II). Polymerization of disaccharide subunits by transglycosylases and cross-linking of glycan strands by transpeptidases occur on the other side of the membrane. Bacterial cell wall biosynthesis inhibitors form a major class of antibiotics.

Related pathways
* D-Amino acid metabolism; Amino sugar and nucleotide sugar metabolism; Terpenoid backbone biosynthesis
